Organism: Sinorhizobium medicae WSM419. Proteins placed by automatic annotation (unreviewed entries).

Sub-pathway: D-glyceraldehyde 3-phosphate and glycerone phosphate from D-glucose
Step 3 of 4: diphosphate--fructose-6-phosphate 1-phosphotransferase (EC 2.7.1.90). Genes: pfp (Smed_2106, A6UBA9)
  beta-D-fructose 6-phosphate + diphosphate = beta-D-fructose 1,6-bisphosphate + phosphate + H(+) [RHEA:13613]
Step 4 of 4: fructose-bisphosphate aldolase (EC 4.1.2.13). Genes: Smed_2654 (A6UCV4), Smed_4683 (A6UIK0)
  beta-D-fructose 1,6-bisphosphate = D-glyceraldehyde 3-phosphate + dihydroxyacetone phosphate [RHEA:14729]

Sub-pathway: D-glyceraldehyde 3-phosphate from glycerone phosphate
Step 1 of 1: triose-phosphate isomerase (EC 5.3.1.1). Genes: tpiA (Smed_1067, A6U8E0), Smed_2150 (A6UBF3)
  D-glyceraldehyde 3-phosphate = dihydroxyacetone phosphate [RHEA:18585]

Sub-pathway: pyruvate from D-glyceraldehyde 3-phosphate
Step 5 of 5: pyruvate kinase (EC 2.7.1.40). Genes: Smed_2676 (A6UCX6)
  pyruvate + ATP = phosphoenolpyruvate + ADP + H(+) [RHEA:18157]

Pathway: glycolysis (carbohydrate degradation) in Sinorhizobium medicae WSM419.
